Pathway: Th17 cell differentiation - Chlorocebus sabaeus (green monkey)
KEGG pathway csab04659
Organism: Chlorocebus sabaeus (green monkey) (Eukaryotes > Animals > Mammals > Primates)
Projected from a reference pathway through KEGG orthologs, so not all of it need apply to this organism.
Class: Organismal Systems > Immune system

Interactions and regulation (reference wiring, genes placed by orthology)
- IL1B activates IL1R1/IL1RAP.
- IL1R1/IL1RAP indirectly activates MAPK13 group (MAPK13, MAPK14, MAPK11, MAPK12) and MTOR.
- MTOR indirectly induces expression of IRF4, RORC and RORA.
- MAPK13 group indirectly induces expression of IRF4, RORC and RORA.
- TGFB1 activates TGFBR1/TGFBR2.
- TGFBR1/TGFBR2 activates SMAD2/SMAD3/SMAD4.
- SMAD2/SMAD3/SMAD4 induces expression of RORC, RORA and IL23R/IL12RB1.
- IL21 activates the complex of JAK1/JAK3 + IL21R/IL2RG.
- IL6 activates the complex of JAK1/JAK2 + IL6R/IL6ST.
- IL23A activates the complex of JAK2 + TYK2 + IL23R/IL12RB1.
- IL21R/IL2RG activates STAT3.
- STAT3 induces expression of RORC, RORA, HIF1A, IL23R/IL12RB1, IL17A, IL17F, IL21 and IL22.
- IL6R/IL6ST activates STAT3.
- IL23R/IL12RB1 activates STAT3.
- CD4 binds LCK.
- LCK activates ZAP70.
- ZAP70 activates LAT.
- LAT activates PLCG1.
- LAT indirectly activates MAPK1/MAPK3, MAPK13 group and MAPK8/MAPK10/MAPK9.
- PLCG1 activates D-myo-Inositol 1,4,5-trisphosphate and Diacylglycerol.
- Diacylglycerol activates PRKCQ.
- MAPK13 group activates JUN by phosphorylation.
- MAPK1/MAPK3 activates FOS by phosphorylation.
- MAPK8/MAPK10/MAPK9 activates JUN by phosphorylation.
- Calcium cation activates PPP3CC group (PPP3CC, PPP3CB, PPP3CA, PPP3R2, PPP3R1).
- PPP3CC group activates NFATC2/NFATC1/NFATC3 by dephosphorylation.
- NFATC2/NFATC1/NFATC3 induces expression of IL17A, IL17F, IL21 and IL22.
- The complex of HSP90AB1/HSP90AA1/103236665 [HSP90A] + AHR/103220719 [AHR] indirectly activates IL17A, IL17F, IL21 and IL22.
- The complex of RORC + RORA induces expression of IL17A, IL17F, IL21 and IL22.
- The complex of 103227080 [TRBV]/103227095 [TRBV] + CD3E + CD3G + CD3D + CD247 binds ZAP70.
- CHUK/IKBKB/IKBKG phosphorylates NFKBIB/NFKBIA/NFKBIE.
- IL4 activates the complex of JAK1/JAK3 + IL4R/IL2RG.
- IL4R/IL2RG activates STAT6.
- STAT6 induces expression of GATA3.
- GATA3 represses expression of RORC.
- IL27/EBI3 activates the complex of IL27RA + JAK1/JAK2 + TYK2.
- IFNG activates the complex of JAK1/JAK2 + IFNGR1/IFNGR2.
- IL27RA activates STAT1.
- STAT1 induces expression of TBX21.
- IFNGR1/IFNGR2 activates STAT1.
- TBX21 inhibits RUNX1.
- RUNX1 induces expression of RORC.
- SMAD2/SMAD3/SMAD4 induces expression of FOXP3.
- IL2 activates the complex of JAK1/JAK3 + IL2RA/IL2RB/IL2RG.
- Retinoate indirectly activates the complex of RARA + RXRA/RXRB/RXRG.
- The complex of RARA + RXRA/RXRB/RXRG induces expression of FOXP3.
- IL2RA/IL2RB/IL2RG activates STAT5A/STAT5B.
- STAT5A/STAT5B induces expression of FOXP3.
- FOXP3 binds RUNX1.
- FOXP3 inhibits RORC.
- RORC induces expression of IL17A, IL17F, IL21 and IL22.

Genes
- PLCG1 (103245987): phospholipase [K01116; EC 3.1.4.11]
- NFKB1 (103236047): nuclear factor kappa [K02580]
- NFKBIB (103234643): NFKB inhibitor beta [K02581]
- HSP90AB1 (103221436): heat shock protein 90 alpha family class [K04079]
- HSP90AA1 (103229726): heat shock protein 90 alpha family class [K04079]
- 103236665: heat shock protein HSP 90-alpha-like [K04079]
- PPP3CC (103215459): protein phosphatase 3 catalytic subunit gamma [K04348; EC 3.1.3.16]
- PPP3CB (103215997): protein phosphatase 3 catalytic subunit beta [K04348; EC 3.1.3.16]
- PPP3CA (103236040): protein phosphatase 3 catalytic subunit alpha [K04348; EC 3.1.3.16]
- MAPK1 (103222941): mitogen-activated protein kinase 1 [K04371; EC 2.7.11.24]
- MAPK3 (103230532): mitogen-activated protein kinase 3 [K04371; EC 2.7.11.24]
- FOS (103229352): Fos proto-oncogene, AP-1 transcription factor subunit [K04379]
- IL1R1 (103241149): interleukin 1 receptor type 1 [K04386]
- TGFBR2 (103241808): transforming growth factor beta receptor 2 [K04388; EC 2.7.11.30]
- MAPK8 (103215844): mitogen-activated protein kinase 8 [K04440; EC 2.7.11.24]
- MAPK10 (103235918): mitogen-activated protein kinase 10 [K04440; EC 2.7.11.24]
- MAPK9 (103245120): mitogen-activated protein kinase 9 [K04440; EC 2.7.11.24]
- MAPK13 (103221595): mitogen-activated protein kinase 13 [K04441; EC 2.7.11.24]
- MAPK14 (103221596): mitogen-activated protein kinase 14 [K04441; EC 2.7.11.24]
- MAPK11 (103223551): mitogen-activated protein kinase 11 [K04441; EC 2.7.11.24]
- MAPK12 (103223553): mitogen-activated protein kinase 12 [K04441; EC 2.7.11.24]
- NFATC1 (103244028): nuclear factor of activated T-cells 1 [K04446]
- JAK2 (103219496): Janus kinase 2 [K04447; EC 2.7.10.2]
- JUN (103224726): Jun proto-oncogene, AP-1 transcription factor subunit [K04448]
- CHUK (103216382): conserved helix-loop-helix ubiquitous kinase [K04467; EC 2.7.11.10]
- SMAD2 (103222457): SMAD family member 2 [K04500]
- SMAD4 (103222414): SMAD family member 4 [K04501]
- IL1B (103241278): interleukin 1 beta [K04519]
- TGFBR1 (103219139): transforming growth factor beta receptor 1 [K04674; EC 2.7.11.30]
- IFNG (103238673): interferon gamma [K04687]
- STAT3 (103243410): signal transducer and activator of transcription 3 [K04692]
- IL1RAP (103241903): interleukin 1 receptor accessory protein [K04723]
- NFKBIA (103228823): NFKB inhibitor alpha [K04734]
- RELA (103227364): RELA proto-oncogene, NF-kB subunit [K04735]
- IL6R (103223920): interleukin 6 receptor [K05055]
- IL6ST (103221611): interleukin 6 signal transducer [K05060]
- IL12RB1 (103234165): interleukin 12 receptor subunit beta 1 [K05063]
- IL23R (103224658): interleukin 23 receptor [K05065]
- IL2RA (103237839): interleukin 2 receptor subunit alpha [K05068]
- IL2RB (103223268): interleukin 2 receptor subunit beta [K05069]
- IL2RG (103232148): interleukin 2 receptor subunit gamma [K05070]
- IL4R (103230069): interleukin 4 receptor [K05071]
- IL21R (103230109): interleukin 21 receptor [K05075]
- IFNGR1 (103240303): interferon gamma receptor 1 [K05132]
- IFNGR2 (103216867): interferon gamma receptor 2 [K05133]
- IL6 (103226390): interleukin 6 [K05405]
- IL23A (103238523): interleukin 23 subunit alpha [K05426]
- IL2 (103236209): interleukin 2 [K05429]
- IL4 (103244520): interleukin 4 [K05430]
- IL21 (103236210): interleukin 21 [K05434]
- IL22 (103238675): interleukin 22 [K05445]
- IL17A (103221371): interleukin 17A [K05489]
- IL17F (103221370): interleukin 17F [K05494]
- LCK (103225952): LCK proto-oncogene, Src family tyrosine kinase [K05856; EC 2.7.10.2]
- NFKBIE (103221434): NFKB inhibitor epsilon [K05872]
- PPP3R2 (103219106): protein phosphatase 3 regulatory subunit B, beta [K06268]
- PPP3R1 (103220127): protein phosphatase 3 regulatory subunit B, alpha [K06268]
- CD3D (103248585): CD3d molecule [K06450]
- CD3E (103248584): CD3e molecule [K06451]
- CD3G (103248587): CD3g molecule [K06452]
- CD247 (103230656): CD247 molecule [K06453]
- CD4 (103218480): CD4 molecule [K06454]
- MHC-DPB1 (103221682): major histocompatibility complex, class II, DP beta 1 [K06752]
- MHC-DPA1 (103221683): major histocompatibility complex, class II, DP alpha 1 [K06752]
- MHC-DOA (103221684): major histocompatibility complex, class II, DO alpha [K06752]
- MHC-DMA (103221688): HLA class II histocompatibility antigen, DM alpha chain [K06752]
- MHC-DMB (103221689): major histocompatibility complex, class II, DM beta [K06752]
- MHC-DOB (103221695): major histocompatibility complex, class II, DO beta [K06752]
- MHC-DQB1 (103221696): major histocompatibility complex, class II, DQ beta 1 [K06752]
- MHC-DQA1 (103221698): major histocompatibility complex, class II, DQ alpha 1 [K06752]
- 103221700: HLA class II histocompatibility antigen, DRB1-4 beta chain-like [K06752]
- 103221702: HLA class II histocompatibility antigen, DRB1-4 beta chain [K06752]
- MHC-DRA (103221704): major histocompatibility complex, class II, DR alpha [K06752]
- 103247136: HLA class II histocompatibility antigen, DP alpha 1 chain [K06752]
- 103247138: HLA class II histocompatibility antigen, DP beta 1 chain-like [K06752]
- 103247148: HLA class II histocompatibility antigen, DRB1-15 beta chain [K06752]
- MTOR (103225615): mechanistic target of rapamycin [K07203; EC 2.7.11.1]
- IKBKB (103215686): inhibitor of nuclear factor kappa [K07209; EC 2.7.11.10]
- IKBKG (103232832): inhibitor of nuclear factor kappa [K07210]
- ZAP70 (103241092): zeta-chain (TCR) associated protein kinase 70kDa [K07360; EC 2.7.10.2]
- LAT (103230245): linker for activation of T-cells [K07362]
- HIF1A (103229134): hypoxia inducible factor 1 alpha subunit [K08268]
- RUNX1 (103218488): runt related transcription factor 1 [K08367]
- RXRA (103239669): retinoid X receptor alpha [K08524]
- RXRB (103221675): retinoid X receptor beta [K08525]
- RXRG (103230690): retinoid X receptor gamma [K08526]
- RARA (103243515): retinoic acid receptor alpha [K08527]
- RORA (103245526): RAR related orphan receptor A [K08532]
- RORC (103224018): RAR related orphan receptor C [K08534]
- 103220719: aryl hydrocarbon receptor-like [K09093]
- AHR (103226434): aryl hydrocarbon receptor [K09093]
- IRF4 (103222320): interferon regulatory factor 4 [K09445]
- FOXP3 (103231966): forkhead box P3 [K10163]
- TBX21 (103243581): T-box 21 [K10166]
- 103227080: uncharacterized LOC103227080 [K10785]
- 103227095: uncharacterized LOC103227095 [K10785]
- JAK1 (103224682): Janus kinase 1 [K11217; EC 2.7.10.2]
- JAK3 (103234155): Janus kinase 3 [K11218; EC 2.7.10.2]
- TYK2 (103234360): tyrosine kinase 2 [K11219; EC 2.7.10.2]
- STAT1 (103217529): signal transducer and activator of transcription 1 [K11220]
- STAT5A (103243412): signal transducer and activator of transcription 5A [K11223]
- STAT5B (103243413): signal transducer and activator of transcription 5B [K11224]
- STAT6 (103238553): signal transducer and activator of transcription 6 [K11225]
- TGFB1 (103234729): transforming growth factor beta 1 [K13375]
- NFATC2 (103244215): nuclear factor of activated T-cells 2 [K17332]
- NFATC3 (103233238): nuclear factor of activated T-cells 3 [K17333]
- GATA3 (103237862): GATA binding protein 3 [K17895]
- PRKCQ (103237845): protein kinase [K18052; EC 2.7.11.13]
- IL27RA (103234029): interleukin 27 receptor subunit alpha [K19598]
- IL27 (103230386): interleukin 27 [K22629]
- SMAD3 (103245436): SMAD family member 3 [K23605]
- EBI3 (103233712): Epstein-Barr virus induced 3 [K24476]
